Organism: Auraticoccus monumenti. Proteins placed by automatic annotation (unreviewed entries).

Member: phosphoenolpyruvate carboxykinase (GTP) (EC 4.1.1.32). Genes: pckG (SAMN04489747_0307, A0A1G6SFD3)
  oxaloacetate + GTP = phosphoenolpyruvate + GDP + CO2 [RHEA:10388]
Member: glucose-6-phosphate isomerase (EC 5.3.1.9). Genes: pgi (SAMN04489747_1137, A0A1G6VH40)
  alpha-D-glucose 6-phosphate = beta-D-fructose 6-phosphate [RHEA:11816]
Member: triose-phosphate isomerase (EC 5.3.1.1). Genes: SAMN04489747_0865 (A0A1G6UGS5), tpiA (SAMN04489747_3604, A0A1G7DH41)
  D-glyceraldehyde 3-phosphate = dihydroxyacetone phosphate [RHEA:18585]

Pathway: gluconeogenesis (carbohydrate biosynthesis) in Auraticoccus monumenti.
